NAD metabolism in Eubacterium yurii subsp margaretiae ATCC 43715
Subsystem of AGORA2 Eubacterium yurii subsp margaretiae ATCC 43715, a genome-scale metabolic model of Eubacterium yurii subsp margaretiae ATCC 43715, version 2.01. It holds 11 reactions and 10 genes.

1. NAD Kinase, EC 2.7.1.23
   ATP + NAD+ → ADP + H+ + NADP+  (cytosol)
   Genes: HMPREF0379_RS08530

2. NAD kinase (dTTP), EC 2.7.1.23
   dTTP + NAD+ → dTDP + H+ + NADP+  (cytosol)
   Genes: HMPREF0379_RS08530

3. NADH peroxidase
   Hydrogen peroxide + H+ + NADH → 2 H2O + NAD+  (cytosol)
   Genes: HMPREF0379_RS03555

4. Purine-Nucleoside Phosphorylase, EC 2.4.2.-, 2.4.2.1
   phosphate + N-Ribosylnicotinamide ⇌ H+ + Nicotinamide + alpha-D-Ribose 1-phosphate  (cytosol)
   Genes: HMPREF0379_RS04430 or HMPREF0379_RS08800

5. nicotinamidase, EC 3.5.1.19
   H2O + Nicotinamide → Nicotinate + Ammonium  (cytosol)
   Genes: HMPREF0379_RS00745

6. NAPRTase, EC 2.4.2.11
   H+ + Nicotinate + 5-Phospho-alpha-D-ribose 1-diphosphate → Nicotinate D-ribonucleotide + Diphosphate  (cytosol)
   Genes: HMPREF0379_RS00680

7. Nicotinate-Nucleotide Adenylyltransferase, EC 2.7.7.1, 2.7.7.18
   ATP + H+ + Nicotinate D-ribonucleotide → Deamino-NAD+ + Diphosphate  (cytosol)
   Genes: HMPREF0379_RS04340

8. NAD synthase (nh3), EC 6.3.1.5, 6.3.5.1
   ATP + Deamino-NAD+ + Ammonium → AMP + H+ + NAD+ + Diphosphate  (cytosol)
   Genes: HMPREF0379_RS04465

9. Nicotinate-nucleotide dimethylbenzimidazole phosphoribosyltransferase, EC 2.4.2.21
   5,6-Dimethylbenzimidazole + Nicotinate D-ribonucleotide → N1-(5-Phospho-alpha-D-ribosyl)-5,6-dimethylbenzimidazole + H+ + Nicotinate  (cytosol)
   Genes: HMPREF0379_RS06990

10. nucleotide phosphatase, EC 2.4.2.1
   H+ + Nicotinate + alpha-D-Ribose 1-phosphate ⇌ Nicotinate D-ribonucleoside + phosphate  (cytosol)
   Genes: HMPREF0379_RS04430 or HMPREF0379_RS08800

11. Nicotinate D-Ribonucleotide Phosphohydrolase, EC 3.1.3.-, 3.1.3.5
   H2O + Nicotinate D-ribonucleotide → Nicotinate D-ribonucleoside + phosphate  (cytosol)
   Genes: HMPREF0379_RS03395

Genes: HMPREF0379_RS08530, HMPREF0379_RS04465, HMPREF0379_RS00680, HMPREF0379_RS00745, HMPREF0379_RS04340, HMPREF0379_RS06990, HMPREF0379_RS04430, HMPREF0379_RS08800, HMPREF0379_RS03555, HMPREF0379_RS03395